MapMan bin: RNA processing > organelle machinery > RNA modification > C-to-U RNA editing > PPR-type RNA editing factor activities > RNA editing factor (MEF8-group)
Species: Carpinus fangiana
Database: MapMan bin assignment (PLAZA 5.0)
Identifier: 16.11.3.3.4.6
Parent bin: RNA processing > organelle machinery > RNA modification > C-to-U RNA editing > PPR-type RNA editing factor activities

Genes assigned to this bin (1):
- Cfa003110
